One subsystem of phaeogem Chordaria linearis, a genome-scale metabolic model of Chordaria linearis: 5 reactions and 6 genes.

1. ATP:ethanolamine O-phosphotransferase
   ethanolamine + ATP -> H+ + O-phosphoethanolamine + ADP  (cytosol)
   Genes: (C_linearis_contig11_1221_1) or (C_linearis_contig61_13443_1) or (C_linearis_contig57_12652_1) or (C_linearis_contig59_12853_1)

2. phosphoethanolamine N-methyltransferase
   S-adenosyl-L-methionine + O-phosphoethanolamine -> H+ + S-adenosyl-L-homocysteine + N-methylethanolamine phosphate  (cytosol)
   Genes: C_linearis_contig2_4739_1

3. phosphoethanolamine N-methyltransferase
   S-adenosyl-L-methionine + N-methylethanolamine phosphate -> H+ + N-dimethylethanolamine phosphate + S-adenosyl-L-homocysteine  (cytosol)
   Genes: C_linearis_contig2_4739_1

4. phosphoethanolamine N-methyltransferase
   S-adenosyl-L-methionine + N-dimethylethanolamine phosphate -> S-adenosyl-L-homocysteine + H+ + phosphocholine  (cytosol)
   Genes: C_linearis_contig2_4739_1

5. Phosphocholine phosphohydrolase
   phosphocholine + H2O -> choline + phosphate  (cytosol)
   Genes: C_linearis_contig18_4317_1

Genes: C_linearis_contig2_4739_1, C_linearis_contig11_1221_1, C_linearis_contig61_13443_1, C_linearis_contig57_12652_1, C_linearis_contig59_12853_1, C_linearis_contig18_4317_1

Subsystem: choline biosynthesis I